MapMan bin: Carbohydrate metabolism > nucleotide sugar biosynthesis > GDP-L-fucose biosynthesis
Species: Durio zibethinus
Database: MapMan bin assignment (PLAZA 5.0)
Identifier: 3.13.2
Parent bin: Carbohydrate metabolism > nucleotide sugar biosynthesis
Child terms with annotated genes: Carbohydrate metabolism > nucleotide sugar biosynthesis > GDP-L-fucose biosynthesis > de novo biosynthesis (4); Carbohydrate metabolism > nucleotide sugar biosynthesis > GDP-L-fucose biosynthesis > salvage biosynthesis (1)

Carbohydrate metabolism > nucleotide sugar biosynthesis > GDP-L-fucose biosynthesis > de novo biosynthesis (4):
Duzib147G0565 Duzib168G1041 Duzib187G0451 Duzib264G0302

Carbohydrate metabolism > nucleotide sugar biosynthesis > GDP-L-fucose biosynthesis > salvage biosynthesis (1):
Duzib138G0057
